D-tagatose 6-phosphate degradation in Ligilactobacillus salivarius UCC118

Class: Carbohydrate metabolism. Proteins placed by automatic annotation (unreviewed entries).

Sub-pathway: D-glyceraldehyde 3-phosphate and glycerone phosphate from D-tagatose 6-phosphate
Step 1 of 2: tagatose-6-phosphate kinase (EC 2.7.1.144). Genes: fruK (LSL_0164, Q1WVD8)
  D-tagatofuranose 6-phosphate + ATP = D-tagatofuranose 1,6-bisphosphate + ADP + H(+) [RHEA:12420]
